Organism: Mucilaginibacter ginsenosidivorax. Proteins placed by automatic annotation (unreviewed entries).

Member: anhydro-N-acetylmuramic acid kinase (EC 2.7.1.170). Genes: anmK (FSB76_10235, A0A5B8VX62)
  1,6-anhydro-N-acetyl-beta-muramate + ATP + H2O = N-acetyl-D-muramate 6-phosphate + ADP + H(+) [RHEA:24952]

Pathway: peptidoglycan recycling (cell wall biogenesis) in Mucilaginibacter ginsenosidivorax.
